# Quorum sensing - Actinobacillus delphinicola
KEGG pathway adp02024
Organism: Actinobacillus delphinicola (Prokaryotes > Bacteria > other Gammaproteobacteria > Actinobacillus)
Projected from a reference pathway through KEGG orthologs, so not all of it need apply to this organism.
Class: Cellular Processes > Cellular community - prokaryotes

## Genes
- hfq (NCTC12871_00071): RNA chaperone Hfq [K03666]
- aroG (NCTC12871_00365): phospho-2-dehydro-3-deoxyheptonate aldolase [K01626; EC 2.5.1.54]
- gadB (NCTC12871_01057): Glutamate decarboxylase beta [K01580; EC 4.1.1.15]
- gadC_1 (NCTC12871_01054): Extreme acid sensitivity protein [K20265]
- gadC_2 (NCTC12871_01055): Glutamate/gamma-aminobutyrate antiporter [K20265]
- fAA1 (NCTC12871_00524): long-chain acyl-CoA synthetase [K01897; EC 6.2.1.3]
- lcfA (NCTC12871_01504): long-chain-fatty-acid--CoA ligase [K01897; EC 6.2.1.3]
- crp (NCTC12871_00581): cAMP-regulatory protein [K10914]
- ribA (NCTC12871_01401): GTP cyclohydrolase II [K01497; EC 3.5.4.25]
- ribD (NCTC12871_00073): riboflavin biosynthesis protein RibD [K11752; EC 3.5.4.26, 1.1.1.193]
- oppA (NCTC12871_00320): oligopeptide ABC transporter periplasmic oligopeptide-binding protein [K15580]
- oppB (NCTC12871_00321): alkaline phosphatase [K15581]
- oppC (NCTC12871_00322): oligopeptide ABC transporter permease [K15582]
- dppD (NCTC12871_00323): dipeptide transporter ATP-binding subunit [K15583]
- dppF (NCTC12871_00324): dipeptide transporter ATP-binding subunit [K10823]
- yidC (NCTC12871_01032): putative inner membrane protein translocase component YidC [K03217]
- secE (NCTC12871_00776): preprotein translocase subunit SecE [K03073]
- secG (NCTC12871_01637): preprotein translocase subunit SecG [K03075]
- secY (NCTC12871_00988): preprotein translocase subunit SecY [K03076]
- yajC (NCTC12871_00048): preprotein translocase subunit YajC [K03210]
- secA (NCTC12871_00482): preprotein translocase subunit SecA [K03070; EC 7.4.2.8]
- ftsY (NCTC12871_01610): cell division protein FtsY [K03110]
- secB (NCTC12871_00453): preprotein translocase subunit SecB [K03071]
- ffh (NCTC12871_01066): signal recognition particle protein [K03106; EC 3.6.5.4]
